Histidine metabolism - Actinospongiicola halichondriae
KEGG pathway ahai00340
Organism: Actinospongiicola halichondriae (Prokaryotes > Bacteria > Actinomycetota > Actinospongiicola)
Genes are placed on KEGG's reference pathway by orthology. The organism may not use every step.
Only part of this genome's gene assignments is listed here.
Class: Metabolism > Amino acid metabolism

Histidine biosynthesis, PRPP => histidine (module M00026, partly present)
1) 5-Phospho-alpha-D-ribose 1-diphosphate <=> 1-(5-Phospho-D-ribosyl)-ATP. 1-(5-Phospho-D-ribosyl)-ATP + Diphosphate <=> ATP + 5-Phospho-alpha-D-ribose 1-diphosphate (R01071, EC 2.4.2.17). Catalysed by ATP phosphoribosyltransferase: hisG (AB8619_09210).
2) 1-(5-Phospho-D-ribosyl)-ATP => Phosphoribosyl-AMP. Reaction R04035.
3) Phosphoribosyl-AMP => 5-(5-Phospho-D-ribosylaminoformimino)-1-(5-phosphoribosyl)-imidazole-4-carboxamide. Phosphoribosyl-AMP + H2O <=> 5-(5-Phospho-D-ribosylaminoformimino)-1-(5-phosphoribosyl)-imidazole-4-carboxamide (R04037, EC 3.5.4.19). Catalysed by phosphoribosyl-AMP cyclohydrolase: hisI (AB8619_06805).
4) 5-(5-Phospho-D-ribosylaminoformimino)-1-(5-phosphoribosyl)-imidazole-4-carboxamide <=> N-(5'-Phospho-D-1'-ribulosylformimino)-5-amino-1-(5''-phospho-D-ribosyl)-4-imidazolecarboxamide (R04640, EC 5.3.1.16). Catalysed by phosphoribosylformimino-5-aminoimidazole carboxamide ribotide isomerase: AB8619_06770.
5) N-(5'-Phospho-D-1'-ribulosylformimino)-5-amino-1-(5''-phospho-D-ribosyl)-4-imidazolecarboxamide => D-erythro-1-(Imidazol-4-yl)glycerol 3-phosphate. N-(5'-Phospho-D-1'-ribulosylformimino)-5-amino-1-(5''-phospho-D-ribosyl)-4-imidazolecarboxamide + L-Glutamine <=> D-erythro-1-(Imidazol-4-yl)glycerol 3-phosphate + 1-(5'-Phosphoribosyl)-5-amino-4-imidazolecarboxamide + L-Glutamate (R04558, EC 4.3.2.10). Catalysed by imidazole glycerol-phosphate synthase subunit HisF: hisF (AB8619_06775); imidazole glycerol-phosphate synthase subunit HisH: hisH (AB8619_06765).
6) D-erythro-1-(Imidazol-4-yl)glycerol 3-phosphate => 3-(Imidazol-4-yl)-2-oxopropyl phosphate. Reaction R03457.
7) 3-(Imidazol-4-yl)-2-oxopropyl phosphate <=> L-Histidinol phosphate. Reaction R03243.
8) L-Histidinol phosphate => L-Histidinol. Reaction R03013.
9) L-Histidinol => L-Histidinal. L-Histidinol + NAD+ <=> L-Histidinal + NADH + H+ (R03012, EC 1.1.1.23). Catalysed by histidinol dehydrogenase: hisD (AB8619_06750).
10) L-Histidinal => L-Histidine. L-Histidinal + H2O + NAD+ <=> L-Histidine + NADH + H+ (R01163, EC 1.1.1.23). Catalysed by histidinol dehydrogenase: hisD.

Further reactions
L-Histidine => Hercynine. L-Histidine + 3 S-Adenosyl-L-methionine + H+ <=> Hercynine + 3 S-Adenosyl-L-homocysteine (R01169, EC 2.1.1.44). Catalysed by L-histidine Nalpha-methyltransferase: egtD (AB8619_14995).
Imidazole-4-acetaldehyde => Imidazole-4-acetate. Imidazole-4-acetaldehyde + NAD+ + H2O <=> Imidazole-4-acetate + NADH + H+ (R04065, EC 1.2.1.3). Catalysed by aldehyde dehydrogenase (NAD+): AB8619_01885.
